Intracellular signaling by second messengers

Organism: Xenopus tropicalis
Source: Reactome R-XTR-9006925

Inferred computationally, by protein orthology, from the curated human pathway; names of forms and residue numbers follow that pathway's proteins.

Parent pathway: Signaling Pathways
Contains the pathways:
- PI3K/AKT Signaling
- DAG and IP3 signaling

Evidence (PubMed): 26588873, 25056711, 26275497, 27065076, 26922871

Participating genes (sub-pathways included) (143): A0A6I8RF66, A0A803JX40, LOC100485429, adcy1, adcy4, adcy5, adcy6, adcy7, adcy8, areg, bdnf, btc, cd28, cd86, dnajc27, egf, egfr, erbb4, esr1, esr2, fgf1, fgf10, fgf16, fgf19, fgf2, fgf22, fgf23.2, fgf3, fgf4, fgf5, fgf6, fgf8, fgf9, fgfr1, fgfr2, fgfr3, fgfr4, flt3, frk, frs2, fyn, gab1, gab2, gatad2a, gatad2b, grb2, grk3, hbegf, hdac1, hdac2, hgf, insr, irs1, kit, kitlg, kl, klb, lck, mbd3, met, mkrn1, mta1, mta2, ntf3, ntf4, ntrk2, otud3, pde1a, pde1b, pdgfb, pdgfra, pdgfrb, pdpk1, pik3ca, pik3cb, pik3cg, pik3r1, pik3r2, pik3r3, pik3r5, pik3r6, pip4k2a, pip4k2b, pip5k1b, pip5k1c, ppp2ca, ppp2cb, ppp2r1a, ppp2r1b, ppp2r5a, ppp2r5b, ppp2r5c, ppp2r5e, prex2, prkaca, prkar1a, prkar1b, prkar2a, prkar2b, prkcd, prkcg, psma1, psma2, psma3, psma4, psma5, psma6, psma7, psmb1, psmb2, psmc1, psmc2, psmc3, psmc4, psmc5, psmc6, psmd1, psmd11, psmd12, psmd13, psmd14, psmd2, psmd3, psmd6, psmd7, psmd8, pten, ptpn11, rac2, rbbp4, rbbp7, rhog, rnf146, rps27a, sall4, src, strn, stub1, tgfa, uba52, ubc, usp7, wwp2